C-type lectin receptor signaling pathway - Equus caballus (horse)
KEGG pathway ecb04625
Organism: Equus caballus (horse) (Eukaryotes > Animals > Mammals > Perissodactyla)
Projected from a reference pathway through KEGG orthologs, so not all of it need apply to this organism.
Class: Organismal Systems > Immune system

C-type lectin receptors (CLRs) are a large superfamily of proteins characterized by the presence of one or more C-type lectin-like domains (CTLDs). CLRs function as pattern-recognition receptors (PRRs) for pathogen-derived ligands in dendric cells, macrophages, neutrophils, etc., such as Dectin-1 and Dectin-2 for recognition of fungi-derived B-glucan and high mannose-type carbohydrates. Upon ligand binding, CLRs stimulate intracellular signaling cascades that induce the production of inflammatory cytokines and chemokines, consequently triggering innate and adaptive immunity to pathogens.

Interactions and regulation (reference wiring, genes placed by orthology):
RELA binds RELB.
The complex of RELA + RELB induces expression of IL12A/IL12B and IL1B/LOC111768185.
1,3-beta-D-Glucan activates CLEC7A.
CLEC7A binds SYK and LSP1.
LSP1 indirectly activates HRAS group (HRAS, KRAS, NRAS, MRAS, RRAS, RRAS2, 100051785 [KRAS]) by phosphorylation.
HRAS group activates RAF1.
RAF1 activates RELA by phosphorylation.
SYK activates PLCG2.
SYK binds PTPN11/100146191 [PTPN11].
SYK indirectly activates MAP3K14 by phosphorylation.
PLCG2 activates D-myo-Inositol 1,4,5-trisphosphate and Diacylglycerol.
D-myo-Inositol 1,4,5-trisphosphate activates ITPR1/ITPR2/ITPR3.
MAP3K14 activates CHUK by phosphorylation.
CHUK activates NFKB2 by phosphorylation.
Calcium cation activates CALML4 group (CALML4, CALML5, CALM1, CALML6, CALM3, CALM2, 100070422 [CALM]).
CALML4 group activates PPP3CC group (PPP3CC, PPP3CA, PPP3CB, PPP3R1, PPP3R2).
PPP3CC group activates NFATC1 group (NFATC1, NFATC2, NFATC3, NFATC4) by dephosphorylation.
The complex of NLRP3 + PYCARD activates CASP1.
RELB binds NFKB2.
NFATC1 group induces expression of IL2, IL10, EGR2/EGR3 and PTGS2.
D-Mannose activates CLEC6A.
CLEC6A binds FCER1G/LOC106782043.
FCER1G/LOC106782043 binds SYK.
SYK activates CARD9.
CARD9 binds BCL10.
BCL10 binds MALT1.
D-Mannose activates CD209/LOC100066738.
CD209/LOC100066738 binds LSP1.
LSP1 binds ARHGEF12.
LSP1 indirectly activates SRC.
ARHGEF12 activates HRAS group and RHOA.
RHOA indirectly activates PAK1.
PAK1 activates RAF1 by phosphorylation.
RAF1 binds KSR1 and PLK3.
RELA binds NFKB1.
SRC activates RAF1 by phosphorylation.
CBLB inhibits CLEC7A, SYK and CLEC6A by ubiquitination.
PRKCD activates MAPK1/MAPK3.
PRKCD activates CARD9 by phosphorylation.
MAPK1/MAPK3 indirectly activates Hydrogen peroxide/Hydroxyl radical.
Hydrogen peroxide/Hydroxyl radical activates NLRP3.
NLRP3 binds PYCARD.
The complex of CARD9 + BCL10 + MALT1 activates the complex of IKBKG + CHUK/IKBKB, MAPK12 group (MAPK12, MAPK11, MAPK14, MAPK13), MAPK8/MAPK10/MAPK9 and MAPK1/MAPK3.
MAPK1/MAPK3 activates JUN by phosphorylation.
MAPK8/MAPK10/MAPK9 activates JUN by phosphorylation.
MAPK12 group activates JUN by phosphorylation.
The complex of IKBKG + CHUK/IKBKB phosphorylates NFKBIA.
NFKBIA dissociates from the complex of NFKB1 + RELA.
The complex of CARD9 + BCL10 + MALT1 activates CASP8, the complex of IKBKG + CHUK/IKBKB, MAPK12 group, MAPK8/MAPK10/MAPK9 and MAPK1/MAPK3.
CASP8 binds PYCARD.
The complex of IKBKG + CHUK/IKBKB phosphorylates NFKBIA.
NFKBIA dissociates from the complex of NFKB1 + RELA.
IKBKG binds CHUK/IKBKB.
JUN induces expression of IL12A/IL12B.
The complex of NFKB1 + RELA induces expression of IL1B/LOC111768185, TNF, IL6, IL12A/IL12B, IL10 and IL23A.
L-Fucose activates CD209/LOC100066738.
LSP1 binds IKBKE and CYLD.
IKBKE activates STAT1 by phosphorylation.
IKBKE inhibits CYLD by phosphorylation.
CYLD inhibits BCL3.
MAPKAPK2/102147500 [MAPKAPK2] activates LSP1 by phosphorylation.
The complex of NFKB1 + RELA induces expression of IL6, IL10 and IL12A/IL12B.
IRF9 binds STAT1.
STAT1 binds STAT2.
The complex of NFKB1 + RELA induces expression of IL6, IL23A, IL1B/LOC111768185 and TNF.
Mycobacterial trehalose dimycolate activates CLEC4E.
CLEC4E binds FCER1G/LOC106782043.
D-Mannose activates CLEC4E.
Mycobacterial trehalose dimycolate activates CLEC4D.
CLEC4D binds FCER1G/LOC106782043.
The complex of CARD9 + BCL10 + MALT1 activates the complex of IKBKG + CHUK/IKBKB.
The complex of CARD9 + BCL10 + MALT1 indirectly activates PIK3CD group (PIK3CD, PIK3CB, PIK3CA, PIK3R1, PIK3R3, PIK3R2).
PIK3CD group indirectly activates AKT3/AKT1/AKT2.
AKT3/AKT1/AKT2 activates MDM2 by phosphorylation.
The complex of IKBKG + CHUK/IKBKB phosphorylates NFKBIA.
NFKBIA dissociates from the complex of NFKB1 + RELA.
MDM2 binds IRF1.
BCL3 binds NFKB1.
The complex of BCL3 + NFKB1 induces expression of IL10, CCL17 and CCL22.
The complex of BCL3 + NFKB1 represses expression of IL6, IL12A/IL12B and IL23A.
The complex of MDM2 + IRF1 represses expression of IL12A/IL12B.
CLEC4E binds CLEC4D.
Rhodocytin activates CLEC1B.
CLEC1B binds SYK.
FCER1G/LOC106782043 binds CLEC4D.
The complex of CARD9 + BCL10 + MALT1 activates the complex of IKBKG + CHUK/IKBKB.
NFKB1 binds RELA.
The complex of NFKB1 + RELA induces expression of IL6, IL23A, IL12A/IL12B and IL1B/LOC111768185.

Genes:
TNF (100033834): tumor necrosis factor [K03156]
CASP1 (100033888): caspase-1 [K01370; EC 3.4.22.36]
FCER1G (100034137): high affinity immunoglobulin epsilon receptor subunit gamma precursor [K07983]
IL10 (100034187): interleukin-10 precursor [K05443]
IL6 (100034196): interleukin-6 precursor [K05405]
IL2 (100034204): interleukin-2 precursor [K05429]
IL12A (100034215): interleukin-12 subunit alpha [K05406]
IL12B (100034222): interleukin-12 subunit beta precursor [K05425]
IL23A (100034230): interleukin-23 subunit alpha precursor [K05426]
IL1B (100034237): interleukin-1 beta [K04519]
MAP3K14 (100050140): mitogen-activated protein kinase kinase kinase 14 [K04466; EC 2.7.11.25]
IKBKB (100050167): inhibitor of nuclear factor kappa-B kinase subunit beta isoform X1 [K07209; EC 2.7.11.10]
PIK3R1 (100050227): phosphatidylinositol 3-kinase regulatory subunit alpha isoform X3 [K02649]
CYLD (100050308): ubiquitin carboxyl-terminal hydrolase CYLD isoform X1 [K08601; EC 3.4.19.12]
RAF1 (100051110): RAF proto-oncogene serine/threonine-protein kinase isoform X1 [K04366; EC 2.7.11.1]
PRKCD (100051333): protein kinase C delta type isoform X1 [K06068; EC 2.7.11.13]
IRF9 (100051589): interferon regulatory factor 9 isoform X1 [K04693]
PIK3CD (100051623): phosphatidylinositol 4,5-bisphosphate 3-kinase catalytic subunit delta isoform isoform X1 [K00922; EC 2.7.1.153]
PIK3CB (100051753): phosphatidylinositol 4,5-bisphosphate 3-kinase catalytic subunit beta isoform [K00922; EC 2.7.1.153]
100051785: LOW QUALITY PROTEIN: GTPase KRas-like [K07827]
MAPK8 (100051798): mitogen-activated protein kinase 8 isoform X1 [K04440; EC 2.7.11.24]
MDM2 (100052084): E3 ubiquitin-protein ligase Mdm2 isoform X1 [K06643; EC 2.3.2.27]
PIK3R3 (100052122): phosphatidylinositol 3-kinase regulatory subunit gamma isoform X1 [K02649]
IL1B (100052414): interleukin-1 beta [K04519]
STAT2 (100052513): signal transducer and activator of transcription 2 [K11221]
MAPK10 (100052608): mitogen-activated protein kinase 10 isoform X1 [K04440; EC 2.7.11.24]
NFATC2 (100052657): nuclear factor of activated T-cells, cytoplasmic 2 isoform X4 [K17332]
CALML4 (100052798): calmodulin-like protein 4 isoform X2 [K02183]
ITPR1 (100052808): inositol 1,4,5-trisphosphate receptor type 1 isoform X1 [K04958]
ITPR3 (100053019): inositol 1,4,5-trisphosphate receptor type 3 isoform X1 [K04960]
CLEC6A (100053223): C-type lectin domain family 6 member A [K17514]
RHOA (100053343): transforming protein RhoA [K04513]
CLEC1B (100053758): C-type lectin domain family 1 member B [K10070]
NFATC3 (100053856): nuclear factor of activated T-cells, cytoplasmic 3 isoform X1 [K17333]
CLEC7A (100053863): C-type lectin domain family 7 member A isoform X1 [K10074]
NFATC4 (100054213): nuclear factor of activated T-cells, cytoplasmic 4 isoform X1 [K17334]
MALT1 (100054579): mucosa-associated lymphoid tissue lymphoma translocation protein 1 isoform X1 [K07369; EC 3.4.22.-]
AKT3 (100054961): RAC-gamma serine/threonine-protein kinase isoform X1 [K04456; EC 2.7.11.1]
IKBKE (100055384): inhibitor of nuclear factor kappa-B kinase subunit epsilon isoform X4 [K07211; EC 2.7.11.10]
HRAS (100055481): GTPase HRas isoform X1 [K02833]
MAPKAPK2 (100055510): LOW QUALITY PROTEIN: MAP kinase-activated protein kinase 2 [K04443; EC 2.7.11.1]
PLCG2 (100055670): 1-phosphatidylinositol 4,5-bisphosphate phosphodiesterase gamma-2 isoform X2 [K05859; EC 3.1.4.11]
RRAS (100055781): ras-related protein R-Ras [K07829]
MAPK12 (100056239): mitogen-activated protein kinase 12 [K04441; EC 2.7.11.24]
MAPK11 (100056278): mitogen-activated protein kinase 11 isoform X1 [K04441; EC 2.7.11.24]
PTPN11 (100056857): tyrosine-protein phosphatase non-receptor type 11 isoform X1 [K07293; EC 3.1.3.48]
CALML5 (100057133): calmodulin-like protein 5 [K02183]
PPP3CC (100057357): serine/threonine-protein phosphatase 2B catalytic subunit gamma isoform isoform X1 [K04348; EC 3.1.3.16]
RELA (100057483): transcription factor p65 [K04735]
EGR3 (100057675): early growth response protein 3 isoform X1 [K12497]
MAPK1 (100057701): mitogen-activated protein kinase 1 isoform X2 [K04371; EC 2.7.11.24]
MAPK9 (100057961): mitogen-activated protein kinase 9 isoform X1 [K04440; EC 2.7.11.24]
NFKBIA (100058000): NF-kappa-B inhibitor alpha [K04734]
PIK3CA (100058141): phosphatidylinositol 4,5-bisphosphate 3-kinase catalytic subunit alpha isoform isoform X1 [K00922; EC 2.7.1.153]
IKBKG (100058432): NF-kappa-B essential modulator [K07210]
NRAS (100059469): GTPase NRas [K07828]
CLEC4E (100060570): C-type lectin domain family 4 member E [K10059]
CLEC4D (100060606): C-type lectin domain family 4 member D isoform X1 [K10058]
AKT1 (100061130): RAC-alpha serine/threonine-protein kinase isoform X1 [K04456; EC 2.7.11.1]
CBLB (100061819): E3 ubiquitin-protein ligase CBL-B isoform X1 [K22517; EC 2.3.2.27]
PPP3R1 (100061874): calcineurin subunit B type 1 [K06268]
CCL22 (100062332): C-C motif chemokine 22 [K21095]
CALM1 (100062752): calmodulin-1 [K02183]
EGR2 (100062890): E3 SUMO-protein ligase EGR2 isoform X2 [K12496]
PAK1 (100063217): serine/threonine-protein kinase PAK 1 [K04409; EC 2.7.11.1]
PYCARD (100063252): apoptosis-associated speck-like protein containing a CARD [K12799]
IRF1 (100063253): interferon regulatory factor 1 [K09444]
SYK (100063383): tyrosine-protein kinase SYK isoform X3 [K05855; EC 2.7.10.2]
MAPK14 (100063532): mitogen-activated protein kinase 14 isoform X1 [K04441; EC 2.7.11.24]
BCL10 (100064204): B-cell lymphoma/leukemia 10 [K07368]
KRAS (100064473): GTPase KRas isoform X1 [K07827]
CALML6 (100064482): LOW QUALITY PROTEIN: calmodulin-like protein 6 [K02183]
ITPR2 (100064557): inositol 1,4,5-trisphosphate receptor type 2 isoform X1 [K04959]
AKT2 (100064671): RAC-beta serine/threonine-protein kinase [K04456; EC 2.7.11.1]
MRAS (100064781): ras-related protein M-Ras isoform X1 [K07831]
NFATC1 (100065378): nuclear factor of activated T-cells, cytoplasmic 1 isoform X1 [K04446]
PLK3 (100065793): serine/threonine-protein kinase PLK3 [K08862; EC 2.7.11.21]
MAPK3 (100066173): mitogen-activated protein kinase 3 [K04371; EC 2.7.11.24]
CASP8 (100066502): caspase-8 [K04398; EC 3.4.22.61]
LOC100066738 (100066738): CD209 antigen-like protein E [K06563]
PPP3CA (100067434): serine/threonine-protein phosphatase 2B catalytic subunit alpha isoform isoform X4 [K04348; EC 3.1.3.16]
JUN (100067469): transcription factor AP-1 [K04448]
NFKB1 (100067894): nuclear factor NF-kappa-B p105 subunit isoform X4 [K02580]
CARD9 (100068666): caspase recruitment domain-containing protein 9 isoform X1 [K12794]
STAT1 (100069633): signal transducer and activator of transcription 1-alpha/beta [K11220]
SRC (100069870): proto-oncogene tyrosine-protein kinase Src isoform X1 [K05704; EC 2.7.10.2]
NFKB2 (100069984): nuclear factor NF-kappa-B p100 subunit isoform X1 [K04469]
CHUK (100070393): inhibitor of nuclear factor kappa-B kinase subunit alpha isoform X1 [K04467; EC 2.7.11.10]
100070422: calmodulin-like protein 3 [K02183]
RELB (100070664): transcription factor RelB [K09253]
CALM3 (100071150): calmodulin-3 [K02183]
ARHGEF12 (100071503): rho guanine nucleotide exchange factor 12 isoform X2 [K07532]
RRAS2 (100071586): ras-related protein R-Ras2 isoform X1 [K07830]
KSR1 (100071912): kinase suppressor of Ras 1 isoform X4 [K14958]
PPP3CB (100072862): serine/threonine-protein phosphatase 2B catalytic subunit beta isoform isoform X1 [K04348; EC 3.1.3.16]
NLRP3 (100073322): NACHT, LRR and PYD domains-containing protein 3 [K12800]
100146191: tyrosine-protein phosphatase non-receptor type 11 isoform X1 [K07293; EC 3.1.3.48]
PIK3R2 (100146348): phosphatidylinositol 3-kinase regulatory subunit beta [K02649]
LSP1 (100147535): lymphocyte-specific protein 1 isoform X1 [K14957]
CALM2 (100629145): calmodulin-2 [K02183]
CD209 (100629660): CD209 antigen isoform X1 [K06563]
CCL17 (100630824): C-C motif chemokine 17 isoform X2 [K21083]
102147500: MAP kinase-activated protein kinase 2 [K04443; EC 2.7.11.1]
PPP3R2 (102148270): calcineurin subunit B type 2 [K06268]
BCL3 (102149838): LOW QUALITY PROTEIN: B-cell lymphoma 3 protein [K09258]
LOC106782043 (106782043): high affinity immunoglobulin epsilon receptor subunit gamma [K07983]
MAPK13 (106782258): mitogen-activated protein kinase 13 [K04441; EC 2.7.11.24]
LOC111768185 (111768185): interleukin-1 beta-like [K04519]
PTGS2 (791253): prostaglandin G/H synthase 2 precursor [K11987; EC 1.14.99.1]

Compounds on the reference map, across all species:
Hydrogen peroxide; Calcium cation; D-Mannose; Diacylglycerol; Prostaglandin E2; 1,3-beta-D-Glucan; L-Fucose; D-myo-Inositol 1,4,5-trisphosphate; Hydroxyl radical; Mycobacterial trehalose dimycolate; Rhodocytin; Mannose-capped lipoarabinomannan

Related pathways:
Th1 and Th2 cell differentiation; Th17 cell differentiation

References:
Geijtenbeek TB and Gringhuis SI. C-type lectin receptors in the control of T helper cell differentiation. Nat Rev Immunol 16:433-48 (2016) doi:10.1038/nri.2016.55
Hajishengallis G and Lambris JD. Microbial manipulation of receptor crosstalk in innate immunity. Nat Rev Immunol 11:187-200 (2011) doi:10.1038/nri2918
Iliev ID and Leonardi I. Fungal dysbiosis: immunity and interactions at mucosal barriers. Nat Rev Immunol 17:635-646 (2017) doi:10.1038/nri.2017.55
Richardson MB and Williams SJ. MCL and Mincle: C-Type Lectin Receptors That Sense Damaged Self and Pathogen-Associated Molecular Patterns. Front Immunol 5:288 (2014) doi:10.3389/fimmu.2014.00288
Vautier S et al. C-type lectin receptors and cytokines in fungal immunity. Cytokine 58:89-99 (2012) doi:10.1016/j.cyto.2011.08.031
Gauglitz GG et al. Host defence against Candida albicans and the role of pattern-recognition receptors. Acta Derm Venereol 92:291-8 (2012) doi:10.2340/00015555-1250
Cunha C et al. DAMP signaling in fungal infections and diseases. Front Immunol 3:286 (2012) doi:10.3389/fimmu.2012.00286
Tang J et al. Regulation of C-Type Lectin Receptor-Mediated Antifungal Immunity. Front Immunol 9:123 (2018) doi:10.3389/fimmu.2018.00123
Mayer S et al. C-type lectins: their network and roles in pathogen recognition and immunity. Histochem Cell Biol 147:223-237 (2017) doi:10.1007/s00418-016-1523-7
Plato A et al. C-type lectin-like receptors of the dectin-1 cluster: ligands and signaling pathways. Int Rev Immunol 32:134-56 (2013) doi:10.3109/08830185.2013.777065
Dupaul-Chicoine J and Saleh M. A new path to IL-1beta production controlled by caspase-8. Nat Immunol 13:211-2 (2012) doi:10.1038/ni.2241
Batbayar S et al. Immunomodulation of Fungal beta-Glucan in Host Defense Signaling by Dectin-1. Biomol Ther (Seoul) 20:433-45 (2012) doi:10.4062/biomolther.2012.20.5.433
Bendickova K et al. Calcineurin-NFAT signalling in myeloid leucocytes: new prospects and pitfalls in immunosuppressive therapy. EMBO Mol Med 9:990-999 (2017) doi:10.15252/emmm.201707698
den Dunnen J et al. Innate signaling by the C-type lectin DC-SIGN dictates immune responses. Cancer Immunol Immunother 58:1149-57 (2009) doi:10.1007/s00262-008-0615-1
Marakalala MJ and Ndlovu H. Signaling C-type lectin receptors in antimycobacterial immunity. PLoS Pathog 13:e1006333 (2017) doi:10.1371/journal.ppat.1006333
Gringhuis SI et al. Fucose-specific DC-SIGN signalling directs T helper cell type-2 responses via IKKepsilon- and CYLD-dependent Bcl3 activation. Nat Commun 5:3898 (2014) doi:10.1038/ncomms4898
Geijtenbeek TB and Gringhuis SI. Signalling through C-type lectin receptors: shaping immune responses. Nat Rev Immunol 9:465-79 (2009) doi:10.1038/nri2569
Gringhuis SI et al. Dectin-1 directs T helper cell differentiation by controlling noncanonical NF-kappaB activation through Raf-1 and Syk. Nat Immunol 10:203-13 (2009) doi:10.1038/ni.1692
